Organism: Solanum tuberosum
Source: MapMan bin assignment (PLAZA 5.0)

Component (1):
LOC102598532

MapMan bin: DNA damage response > mismatch repair (MMR) > MSH2-x mismatch repair heterodimer components
Identifier: 14.7.1
Parent bin: DNA damage response > mismatch repair (MMR)
Child terms with annotated genes: DNA damage response > mismatch repair (MMR) > MSH2-x mismatch repair heterodimer components > component MSH2 (1)
